Glycerolipid metabolism - Dermabacter vaginalis
KEGG pathway dva00561
Organism: Dermabacter vaginalis (Prokaryotes > Bacteria > Actinomycetota > Dermabacter)
Derived from the reference map by orthology, which does not show that the pathway is active here.
Only part of this genome's gene assignments is listed here.
Class: Metabolism > Lipid metabolism

Reactions
- 1-Acyl-sn-glycerol 3-phosphate => Phosphatidate. Phosphatidate + CoA <=> 1-Acyl-sn-glycerol 3-phosphate + Acyl-CoA (R02241, EC 2.3.1.51). Catalysed by 1-acyl-sn-glycerol-3-phosphate acyltransferase: DAD186_12190, DAD186_17980, DAD186_19550.
- UDP-glucose => UDP-6-sulfoquinovose. UDP-glucose + Sulfite <=> UDP-6-sulfoquinovose + H2O (R05775, EC 3.13.1.1). Catalysed by UDP-sulfoquinovose synthase: DAD186_19380.
- sn-Glycerol 3-phosphate => Glycerol. sn-Glycerol 3-phosphate + H2O <=> Glycerol + Orthophosphate (R00841, EC 3.1.3.21). Catalysed by glycerol-1-phosphatase: DAD186_09190.
- Glycerol => sn-Glycerol 3-phosphate. ATP + Glycerol <=> ADP + sn-Glycerol 3-phosphate (R00847, EC 2.7.1.30). Catalysed by glycerol kinase: DAD186_20230.
- 1,2-Diacyl-sn-glycerol => Phosphatidate. ATP + 1,2-Diacyl-sn-glycerol <=> ADP + Phosphatidate (R02240, EC 2.7.1.107). Catalysed by diacylglycerol kinase (ATP): DAD186_10940, DAD186_19670.
- Digalactosyl-diacylglycerol => 1,2-Diacyl-3-beta-D-galactosyl-sn-glycerol. Digalactosyl-diacylglycerol + H2O <=> 1,2-Diacyl-3-beta-D-galactosyl-sn-glycerol + D-Galactose (R04470, EC 3.2.1.22). Catalysed by alpha-galactosidase: DAD186_02750.
- 1,2-Diacyl-sn-glycerol => 1,2-Diacyl-3-alpha-D-glucosyl-sn-glycerol. UDP-glucose + 1,2-Diacyl-sn-glycerol <=> UDP + 1,2-Diacyl-3-alpha-D-glucosyl-sn-glycerol (R10850, EC 2.4.1.337). Catalysed by 1,2-diacylglycerol 3-alpha-glucosyltransferase: DAD186_08100.
- D-Glycerate => 2-Phospho-D-glycerate. D-Glycerate + ATP <=> 2-Phospho-D-glycerate + ADP (R08572, EC 2.7.1.165). Catalysed by glycerate 2-kinase: DAD186_01320.
- Glycerol <=> D-Glyceraldehyde. Glycerol + NADP+ <=> D-Glyceraldehyde + NADPH + H+ (R01041, EC 1.1.1.2). Catalysed by alcohol dehydrogenase (NADP+): DAD186_18680.
